Organism: Aspergillus niger. Proteins placed by automatic annotation (unreviewed entries).

Sub-pathway: 2-dehydro-3-deoxy-D-gluconate from pectin
Step 1 of 5: pectinesterase (EC 3.1.1.11). Genes: pmeA (A0A0M3M4H4), A0A345K402
  [(1->4)-alpha-D-galacturonosyl methyl ester](n) + n H2O = [(1->4)-alpha-D-galacturonosyl](n) + n methanol + n H(+) [RHEA:22380]

Pathway: pectin degradation (glycan metabolism) in Aspergillus niger.
